KBase model GCF_000828515.1: Pantothenate and CoA biosynthesis
Organism: Candidatus Ishikawaella capsulata Mpkobe
10 reactions and 5 genes.
The model file names no subsystems; reactions are grouped by the subsystem or pathway that their identifiers have in BiGG, VMH, KEGG or MetaCyc, so a group may be only a fragment of its pathway.

1. CoA:apo-[acyl-carrier-protein] pantetheinephosphotransferase, EC 2.7.8.-, 2.7.8.7
   CoA + apo-ACP <-> Adenosine 3-5-bisphosphate + ACP  (cytosol)
   Genes: ICMP_RS02230

2. (R)-Pantoate:NADP+ 2-oxidoreductase, EC 1.1.1.169
   NADP + Pantoate <-> NADPH + H+ + 2-Dehydropantoate  (cytosol)
   Genes: ICMP_RS00185

3. 5,10-Methylenetetrahydrofolate:3-methyl-2-oxobutanoate hydroxymethyltransferase, EC 2.1.2.11
   H2O + 3-Methyl-2-oxobutanoate + 5-10-Methylenetetrahydrofolate <-> Tetrahydrofolate + 2-Dehydropantoate  (cytosol)
   Genes: ICMP_RS01055

4. 2,3-Dihydroxy-3-methylbutanoate:NADP+ oxidoreductase (isomerizing), EC 1.1.1.86
   NADPH + H+ + ALCTT <-> NADP + 2,3-Dihydroxy-isovalerate  (cytosol)
   Genes: ICMP_RS00185

5. 2,3-Dihydroxy-3-methylbutanoate hydro-lyase, EC 4.2.1.9
   2,3-Dihydroxy-isovalerate -> H2O + 3-Methyl-2-oxobutanoate  (cytosol)
   Genes: ICMP_RS00175

6. ATP:pantothenate 4'-phosphotransferase, EC 2.7.1.33
   ATP + PAN -> ADP + H+ + 4-phosphopantothenate  (cytosol)

7. (R)-4'-Phosphopantothenate:L-cysteine ligase, EC 6.3.2.5, 6.3.2.51
   ATP + L-Cysteine + 4-phosphopantothenate -> PPi + AMP + 2 H+ + (R)-4'-Phosphopantothenoyl-L-cysteine  (cytosol)

8. N-[(R)-4'-Phosphopantothenoyl]-L-cysteine carboxy-lyase, EC 4.1.1.36
   H+ + (R)-4'-Phosphopantothenoyl-L-cysteine -> CO2 + Phosphopantetheine  (cytosol)

9. ATP:pantetheine-4'-phosphate adenylyltransferase, EC 2.7.7.3
   ATP + Phosphopantetheine -> PPi + Dephospho-CoA  (cytosol)

10. ATP:dephospho-CoA 3'-phosphotransferase, EC 2.7.1.24
   ATP + Dephospho-CoA -> ADP + CoA + H+  (cytosol)
   Genes: ICMP_RS01930